# Coenzyme metabolism > tetrahydrofolate metabolism > tetrahydrofolate (THF) interconversions > 5-formyl-THF cycloligase

Organism: Durio zibethinus
Source: MapMan bin assignment (PLAZA 5.0)

Genes assigned to this bin (2):
- Duzib205G0093
- Duzib251G0645

Identifier: 7.5.7.5
Parent bin: Coenzyme metabolism > tetrahydrofolate metabolism > tetrahydrofolate (THF) interconversions
